Pathway: Arginine and proline metabolism - Pseudoleptotrichia goodfellowii
KEGG pathway lgo00330
Organism: Pseudoleptotrichia goodfellowii (Prokaryotes > Bacteria > Fusobacteriota > Pseudoleptotrichia)
Projected from a reference pathway through KEGG orthologs, so not all of it need apply to this organism.
Class: Metabolism > Amino acid metabolism

Proline biosynthesis, glutamate => proline (module M00015, complete in this genome)
Step 1: L-Glutamate => L-Glutamyl 5-phosphate. ATP + L-Glutamate <=> ADP + L-Glutamyl 5-phosphate (R00239, EC 2.7.2.11). Catalysed by glutamate 5-kinase: JCM16774_1973.
Step 2: L-Glutamyl 5-phosphate => L-Glutamate 5-semialdehyde. L-Glutamate 5-semialdehyde + Orthophosphate + NADP+ <=> L-Glutamyl 5-phosphate + NADPH + H+ (R03313, EC 1.2.1.41). Catalysed by glutamate-5-semialdehyde dehydrogenase: proA (JCM16774_1970).
Step 3: L-Glutamate 5-semialdehyde <=> (S)-1-Pyrroline-5-carboxylate. L-Glutamate 5-semialdehyde <=> (S)-1-Pyrroline-5-carboxylate + H2O (R03314). Non-enzymatic.
Step 4: (S)-1-Pyrroline-5-carboxylate <=> L-Proline. L-Proline + NADP+ <=> (S)-1-Pyrroline-5-carboxylate + NADPH + H+ (R01251, EC 1.5.1.2). Catalysed by pyrroline-5-carboxylate reductase: JCM16774_1969.

Further reactions
* N4-Acetylaminobutanal => 4-Acetamidobutanoate. N4-Acetylaminobutanal + NAD+ + H2O <=> 4-Acetamidobutanoate + NADH + H+ (R05050, EC 1.2.1.3). Catalysed by aldehyde dehydrogenase (NAD+): JCM16774_1208.
* (S)-1-Pyrroline-5-carboxylate <=> L-Proline. L-Proline + NAD+ <=> (S)-1-Pyrroline-5-carboxylate + NADH + H+ (R01248, EC 1.5.1.2). Catalysed by pyrroline-5-carboxylate reductase: JCM16774_1969.
* 4-Aminobutyraldehyde => 4-Aminobutanoate. 4-Aminobutyraldehyde + NADP+ + H2O <=> 4-Aminobutanoate + NADPH + H+ (R01986, EC 1.2.1.3). Catalysed by aldehyde dehydrogenase (NAD+): JCM16774_1208.
* 4-Aminobutyraldehyde => 4-Aminobutanoate. 4-Aminobutyraldehyde + NAD+ + H2O <=> 4-Aminobutanoate + NADH + H+ (R02549, EC 1.2.1.3). Catalysed by aldehyde dehydrogenase (NAD+): JCM16774_1208.
* L-1-Pyrroline-3-hydroxy-5-carboxylate => Hydroxyproline. Hydroxyproline + NAD+ <=> L-1-Pyrroline-3-hydroxy-5-carboxylate + NADH + H+ (R03291, EC 1.5.1.2). Catalysed by pyrroline-5-carboxylate reductase: JCM16774_1969.
* L-1-Pyrroline-3-hydroxy-5-carboxylate => Hydroxyproline. Hydroxyproline + NADP+ <=> L-1-Pyrroline-3-hydroxy-5-carboxylate + NADPH + H+ (R03293, EC 1.5.1.2). Catalysed by pyrroline-5-carboxylate reductase: JCM16774_1969.
* L-erythro-4-Hydroxyglutamate => (4R)-4-Hydroxy-2-oxoglutarate. L-erythro-4-Hydroxyglutamate + 2-Oxoglutarate <=> (4R)-4-Hydroxy-2-oxoglutarate + L-Glutamate (R05052, EC 2.6.1.1). Catalysed by aspartate aminotransferase: JCM16774_1267.

Modules complete in this genome
* Proline biosynthesis, glutamate => proline (M00015)
